UDP-alpha-D-xylose biosynthesis in Kribbella jejuensis

Class: Nucleotide-sugar biosynthesis. Proteins placed by automatic annotation (unreviewed entries).

Other members. Genes: FB475_5112 (A0A542EA28)
